1,4-dihydroxy-2-naphthoate biosynthesis in Haloarchaeobius iranensis

Class: Quinol/quinone metabolism. Proteins placed by automatic annotation (unreviewed entries).

Sub-pathway: 1,4-dihydroxy-2-naphthoate from chorismate
Step 2 of 7: 2-succinyl-5-enolpyruvyl-6-hydroxy-3-cyclohexene-1-carboxylic-acid synthase (EC 2.2.1.9). Genes: menD (SAMN05192554_102174, A0A1G9T6Z7)
  isochorismate + 2-oxoglutarate + H(+) = 5-enolpyruvoyl-6-hydroxy-2-succinyl-cyclohex-3-ene-1-carboxylate + CO2 [RHEA:25593]
Step 4 of 7: o-succinylbenzoate synthase (EC 4.2.1.113). Genes: menC (SAMN05192554_1027, A0A1G9SWM6)
  (1R,6R)-6-hydroxy-2-succinyl-cyclohexa-2,4-diene-1-carboxylate = 2-succinylbenzoate + H2O [RHEA:10196]
Step 6 of 7: 1,4-dihydroxy-2-naphthoyl-CoA synthase (EC 4.1.3.36). Genes: menB (SAMN05192554_102172, A0A1G9T8L4)
  2-succinylbenzoyl-CoA + H(+) = 1,4-dihydroxy-2-naphthoyl-CoA + H2O [RHEA:26562]
